Organism: Rattus rattus
Source: Rat Genome Database Pathway Ontology annotations
Evidence codes: ISO sequence orthology

Genes annotated directly (5):
- Slc22a6 (solute carrier family 22 member 6): ISO PMID:9228014
- Slc22a7 (solute carrier family 22 member 7): ISO PMID:9650585
- Slco1c1 (solute carrier organic anion transporter family member 1C1): ISO PMID:11981753
- Slco4a1 (solute carrier organic anion transporter family member 4A1): ISO PMID:11316767
- Slco4c1 (solute carrier organic anion transporter family member 4C1): ISO PMID:14993604

Pathway: multispecific organic anion transporter mediated transport pathway
Those metabolic reactions involved in the the elimination of a variety of endogenous anionic substances, xenobiotics and their metabolites from the body, mediated by families of multi-specific transporters.
Identifier: PW:0000383
Parent terms: is a transport pathway for the elimination of drugs, endogenous or exogenous compounds and metabolites; is a organic anion transport pathway
